# Migut.N01518 targets

Organism: Mimulus guttatus
Source: PlantRegMap
Method: promoter motif matches that lie in conserved elements or pass the FunTFBS conservation filter

Targets with a functional binding site (FunTFBS) (11):
Migut.C01143, Migut.E00817, Migut.J00471, Migut.L01309, Migut.B01767, Migut.L00833, Migut.N02642, Migut.H01028, Migut.E01205, Migut.B00657, Migut.L01683

Targets with a motif in a conserved element (19):
Migut.C00820, Migut.F02052, Migut.I01116, Migut.J01350, Migut.E00422, Migut.H01169, Migut.H00940, Migut.J00402, Migut.I00303, Migut.N02672, Migut.D00133, Migut.M01267, Migut.M01544, Migut.L00769, Migut.I00576, Migut.M01000, Migut.D01413, Migut.F00152, Migut.J00659
